# One carbon pool by folate - Methanosphaera sp. ISO3-F5
KEGG pathway meis00670
Organism: Methanosphaera sp. ISO3-F5 (Prokaryotes > Archaea > Methanobacteriota > Methanosphaera)
Derived from the reference map by orthology, which does not show that the pathway is active here.
Class: Metabolism > Metabolism of cofactors and vitamins

## Reactions
* Tetrahydrofolate <=> 5,10-Methylenetetrahydrofolate. 5,10-Methylenetetrahydrofolate + Glycine + H2O <=> Tetrahydrofolate + L-Serine (R00945, EC 2.1.2.1). Catalysed by glycine hydroxymethyltransferase: glyA (PXD04_03130).
* L-Methionine => S-Adenosyl-L-methionine. Orthophosphate + Diphosphate + S-Adenosyl-L-methionine <=> ATP + L-Methionine + H2O (R00177, EC 2.5.1.6). Catalysed by S-adenosylmethionine synthetase: PXD04_03105.
* 5,10-Methylenetetrahydrofolate <=> Dihydrofolate. dUMP + 5,10-Methylenetetrahydrofolate <=> Dihydrofolate + dTMP (R02101, EC 2.1.1.45). Catalysed by thymidylate synthase: PXD04_01405.

## Other genes on the map
* PXD04_02245: NAD(P)/FAD-dependent oxidoreductase [K00382; EC 1.8.1.4]
